ecModel_batch_curated (Yeast-Species-GEMs, ec_Lachancea_fermentati_GEM): Reactions with no subsystem (part 5 of 19)
Organism: Lachancea fermentati
3516 reactions and 670 genes.

reaction | equation | compartment | EC | gene rule | PMID
r_1926_REV: M(IP)2C transport (reversible) | inositol phosphomannosylinositol phosphoceramide B (C26) [endoplasmic reticulum] → inositol phosphomannosylinositol phosphoceramide B (C26) [Golgi] | several | - | - | -
r_3389: inositolphosphotransferase (PI (1-16:1, 2-16:1) MIPC-B (C26)) | mannosylinositol phosphorylceramide B (C26) [Golgi] + 1-phosphatidyl-1D-myo-inositol (1-16:1, 2-16:1) [Golgi membrane] → inositol phosphomannosylinositol phosphoceramide B (C26) [Golgi] + diglyceride (1-16:1, 2-16:1) [Golgi membrane] | several | 2.-.-.- | Lachancea_fermentati@Seq_2241 | -
r_3390: inositolphosphotransferase (PI (1-18:0, 2-16:1) MIPC-B (C26)) | mannosylinositol phosphorylceramide B (C26) [Golgi] + 1-phosphatidyl-1D-myo-inositol (1-18:0, 2-16:1) [Golgi membrane] → inositol phosphomannosylinositol phosphoceramide B (C26) [Golgi] + diglyceride (1-18:0, 2-16:1) [Golgi membrane] | several | 2.-.-.- | Lachancea_fermentati@Seq_2241 | -
r_3391: inositolphosphotransferase (PI (1-18:1, 2-16:1) MIPC-B (C26)) | mannosylinositol phosphorylceramide B (C26) [Golgi] + 1-phosphatidyl-1D-myo-inositol (1-18:1, 2-16:1) [Golgi membrane] → inositol phosphomannosylinositol phosphoceramide B (C26) [Golgi] + diglyceride (1-18:1, 2-16:1) [Golgi membrane] | several | 2.-.-.- | Lachancea_fermentati@Seq_2241 | -
r_3392: inositolphosphotransferase (PI (1-16:0, 2-18:1) MIPC-B (C26)) | mannosylinositol phosphorylceramide B (C26) [Golgi] + 1-phosphatidyl-1D-myo-inositol (1-16:0, 2-18:1) [Golgi membrane] → inositol phosphomannosylinositol phosphoceramide B (C26) [Golgi] + diglyceride (1-16:0, 2-18:1) [Golgi membrane] | several | 2.-.-.- | Lachancea_fermentati@Seq_2241 | -
r_3393: inositolphosphotransferase (PI (1-16:1, 2-18:1) MIPC-B (C26)) | mannosylinositol phosphorylceramide B (C26) [Golgi] + 1-phosphatidyl-1D-myo-inositol (1-16:1, 2-18:1) [Golgi membrane] → inositol phosphomannosylinositol phosphoceramide B (C26) [Golgi] + diglyceride (1-16:1, 2-18:1) [Golgi membrane] | several | 2.-.-.- | Lachancea_fermentati@Seq_2241 | -
r_3394: inositolphosphotransferase (PI (1-18:0, 2-18:1) MIPC-B (C26)) | mannosylinositol phosphorylceramide B (C26) [Golgi] + 1-phosphatidyl-1D-myo-inositol (1-18:0, 2-18:1) [Golgi membrane] → inositol phosphomannosylinositol phosphoceramide B (C26) [Golgi] + diglyceride (1-18:0, 2-18:1) [Golgi membrane] | several | 2.-.-.- | Lachancea_fermentati@Seq_2241 | -
r_3395: inositolphosphotransferase (PI (1-18:1, 2-18:1) MIPC-B (C26)) | mannosylinositol phosphorylceramide B (C26) [Golgi] + 1-phosphatidyl-1D-myo-inositol (1-18:1, 2-18:1) [Golgi membrane] → inositol phosphomannosylinositol phosphoceramide B (C26) [Golgi] + diglyceride (1-18:1, 2-18:1) [Golgi membrane] | several | 2.-.-.- | Lachancea_fermentati@Seq_2241 | -
r_1516: mannosylinositol phosphorylceramide B (C26) [Golgi] SLIME rxn | mannosylinositol phosphorylceramide B (C26) [Golgi] → 1.10046 mannosylinositol phosphorylceramide backbone [Golgi] + 0.284483 C18:0 chain [cytoplasm] + 0.396698 C26:0 chain [cytoplasm] | several | - | - | -
r_1943: MIPC transport | mannosylinositol phosphorylceramide B (C26) [Golgi] → mannosylinositol phosphorylceramide B (C26) [endoplasmic reticulum] | several | - | - | -
r_1943_REV: MIPC transport (reversible) | mannosylinositol phosphorylceramide B (C26) [endoplasmic reticulum] → mannosylinositol phosphorylceramide B (C26) [Golgi] | several | - | - | -
r_0753: MIPC synthase | GDP-alpha-D-mannose + inositol-P-ceramide C (C24) → GDP + mannosylinositol phosphorylceramide C (C24) | Golgi | 2.-.-.-, 2.4.-.- | A0A1G4MCF9_LACFM and A0A1G4MI43_LACFM | -
r_3396: inositolphosphotransferase (PI (1-16:0, 2-16:1) MIPC-C (C24)) | mannosylinositol phosphorylceramide C (C24) [Golgi] + 1-phosphatidyl-1D-myo-inositol (1-16:0, 2-16:1) [Golgi membrane] → inositol phosphomannosylinositol phosphoceramide C (C24) [Golgi] + diglyceride (1-16:0, 2-16:1) [Golgi membrane] | several | 2.-.-.- | Lachancea_fermentati@Seq_2241 | -
r_1485: inositol phosphomannosylinositol phosphoceramide C (C24) [Golgi] SLIME rxn | inositol phosphomannosylinositol phosphoceramide C (C24) [Golgi] → 1.33053 inositol phosphomannosylinositol phosphoceramide backbone [Golgi] + 0.284483 C18:0 chain [cytoplasm] + 0.368644 C24:0 chain [cytoplasm] | several | - | - | -
r_1923: M(IP)2C transport | inositol phosphomannosylinositol phosphoceramide C (C24) [Golgi] → inositol phosphomannosylinositol phosphoceramide C (C24) [endoplasmic reticulum] | several | - | - | -
r_1923_REV: M(IP)2C transport (reversible) | inositol phosphomannosylinositol phosphoceramide C (C24) [endoplasmic reticulum] → inositol phosphomannosylinositol phosphoceramide C (C24) [Golgi] | several | - | - | -
r_3397: inositolphosphotransferase (PI (1-16:1, 2-16:1) MIPC-C (C24)) | mannosylinositol phosphorylceramide C (C24) [Golgi] + 1-phosphatidyl-1D-myo-inositol (1-16:1, 2-16:1) [Golgi membrane] → inositol phosphomannosylinositol phosphoceramide C (C24) [Golgi] + diglyceride (1-16:1, 2-16:1) [Golgi membrane] | several | 2.-.-.- | Lachancea_fermentati@Seq_2241 | -
r_3398: inositolphosphotransferase (PI (1-18:0, 2-16:1) MIPC-C (C24)) | mannosylinositol phosphorylceramide C (C24) [Golgi] + 1-phosphatidyl-1D-myo-inositol (1-18:0, 2-16:1) [Golgi membrane] → inositol phosphomannosylinositol phosphoceramide C (C24) [Golgi] + diglyceride (1-18:0, 2-16:1) [Golgi membrane] | several | 2.-.-.- | Lachancea_fermentati@Seq_2241 | -
r_3399: inositolphosphotransferase (PI (1-18:1, 2-16:1) MIPC-C (C24)) | mannosylinositol phosphorylceramide C (C24) [Golgi] + 1-phosphatidyl-1D-myo-inositol (1-18:1, 2-16:1) [Golgi membrane] → inositol phosphomannosylinositol phosphoceramide C (C24) [Golgi] + diglyceride (1-18:1, 2-16:1) [Golgi membrane] | several | 2.-.-.- | Lachancea_fermentati@Seq_2241 | -
r_3400: inositolphosphotransferase (PI (1-16:0, 2-18:1) MIPC-C (C24)) | mannosylinositol phosphorylceramide C (C24) [Golgi] + 1-phosphatidyl-1D-myo-inositol (1-16:0, 2-18:1) [Golgi membrane] → inositol phosphomannosylinositol phosphoceramide C (C24) [Golgi] + diglyceride (1-16:0, 2-18:1) [Golgi membrane] | several | 2.-.-.- | Lachancea_fermentati@Seq_2241 | -
r_3401: inositolphosphotransferase (PI (1-16:1, 2-18:1) MIPC-C (C24)) | mannosylinositol phosphorylceramide C (C24) [Golgi] + 1-phosphatidyl-1D-myo-inositol (1-16:1, 2-18:1) [Golgi membrane] → inositol phosphomannosylinositol phosphoceramide C (C24) [Golgi] + diglyceride (1-16:1, 2-18:1) [Golgi membrane] | several | 2.-.-.- | Lachancea_fermentati@Seq_2241 | -
r_3402: inositolphosphotransferase (PI (1-18:0, 2-18:1) MIPC-C (C24)) | mannosylinositol phosphorylceramide C (C24) [Golgi] + 1-phosphatidyl-1D-myo-inositol (1-18:0, 2-18:1) [Golgi membrane] → inositol phosphomannosylinositol phosphoceramide C (C24) [Golgi] + diglyceride (1-18:0, 2-18:1) [Golgi membrane] | several | 2.-.-.- | Lachancea_fermentati@Seq_2241 | -
r_3403: inositolphosphotransferase (PI (1-18:1, 2-18:1) MIPC-C (C24)) | mannosylinositol phosphorylceramide C (C24) [Golgi] + 1-phosphatidyl-1D-myo-inositol (1-18:1, 2-18:1) [Golgi membrane] → inositol phosphomannosylinositol phosphoceramide C (C24) [Golgi] + diglyceride (1-18:1, 2-18:1) [Golgi membrane] | several | 2.-.-.- | Lachancea_fermentati@Seq_2241 | -
r_1511: mannosylinositol phosphorylceramide C (C24) [Golgi] SLIME rxn | mannosylinositol phosphorylceramide C (C24) [Golgi] → 1.08841 mannosylinositol phosphorylceramide backbone [Golgi] + 0.284483 C18:0 chain [cytoplasm] + 0.368644 C24:0 chain [cytoplasm] | several | - | - | -
r_1940: MIPC transport | mannosylinositol phosphorylceramide C (C24) [Golgi] → mannosylinositol phosphorylceramide C (C24) [endoplasmic reticulum] | several | - | - | -
r_1940_REV: MIPC transport (reversible) | mannosylinositol phosphorylceramide C (C24) [endoplasmic reticulum] → mannosylinositol phosphorylceramide C (C24) [Golgi] | several | - | - | -
r_0754: MIPC synthase | GDP-alpha-D-mannose + inositol-P-ceramide C (C26) → GDP + mannosylinositol phosphorylceramide C (C26) | Golgi | 2.-.-.-, 2.4.-.- | A0A1G4MCF9_LACFM and A0A1G4MI43_LACFM | -
r_3404: inositolphosphotransferase (PI (1-16:0, 2-16:1) MIPC-C (C26)) | mannosylinositol phosphorylceramide C (C26) [Golgi] + 1-phosphatidyl-1D-myo-inositol (1-16:0, 2-16:1) [Golgi membrane] → inositol phosphomannosylinositol phosphoceramide C (C26) [Golgi] + diglyceride (1-16:0, 2-16:1) [Golgi membrane] | several | 2.-.-.- | Lachancea_fermentati@Seq_2241 | -
r_1486: inositol phosphomannosylinositol phosphoceramide C (C26) [Golgi] SLIME rxn | inositol phosphomannosylinositol phosphoceramide C (C26) [Golgi] → 1.35858 inositol phosphomannosylinositol phosphoceramide backbone [Golgi] + 0.284483 C18:0 chain [cytoplasm] + 0.396698 C26:0 chain [cytoplasm] | several | - | - | -
r_1928: M(IP)2C transport | inositol phosphomannosylinositol phosphoceramide C (C26) [Golgi] → inositol phosphomannosylinositol phosphoceramide C (C26) [endoplasmic reticulum] | several | - | - | -
r_1928_REV: M(IP)2C transport (reversible) | inositol phosphomannosylinositol phosphoceramide C (C26) [endoplasmic reticulum] → inositol phosphomannosylinositol phosphoceramide C (C26) [Golgi] | several | - | - | -
r_3405: inositolphosphotransferase (PI (1-16:1, 2-16:1) MIPC-C (C26)) | mannosylinositol phosphorylceramide C (C26) [Golgi] + 1-phosphatidyl-1D-myo-inositol (1-16:1, 2-16:1) [Golgi membrane] → inositol phosphomannosylinositol phosphoceramide C (C26) [Golgi] + diglyceride (1-16:1, 2-16:1) [Golgi membrane] | several | 2.-.-.- | Lachancea_fermentati@Seq_2241 | -
r_3406: inositolphosphotransferase (PI (1-18:0, 2-16:1) MIPC-C (C26)) | mannosylinositol phosphorylceramide C (C26) [Golgi] + 1-phosphatidyl-1D-myo-inositol (1-18:0, 2-16:1) [Golgi membrane] → inositol phosphomannosylinositol phosphoceramide C (C26) [Golgi] + diglyceride (1-18:0, 2-16:1) [Golgi membrane] | several | 2.-.-.- | Lachancea_fermentati@Seq_2241 | -
r_3407: inositolphosphotransferase (PI (1-18:1, 2-16:1) MIPC-C (C26)) | mannosylinositol phosphorylceramide C (C26) [Golgi] + 1-phosphatidyl-1D-myo-inositol (1-18:1, 2-16:1) [Golgi membrane] → inositol phosphomannosylinositol phosphoceramide C (C26) [Golgi] + diglyceride (1-18:1, 2-16:1) [Golgi membrane] | several | 2.-.-.- | Lachancea_fermentati@Seq_2241 | -
r_3408: inositolphosphotransferase (PI (1-16:0, 2-18:1) MIPC-C (C26)) | mannosylinositol phosphorylceramide C (C26) [Golgi] + 1-phosphatidyl-1D-myo-inositol (1-16:0, 2-18:1) [Golgi membrane] → inositol phosphomannosylinositol phosphoceramide C (C26) [Golgi] + diglyceride (1-16:0, 2-18:1) [Golgi membrane] | several | 2.-.-.- | Lachancea_fermentati@Seq_2241 | -
r_3409: inositolphosphotransferase (PI (1-16:1, 2-18:1) MIPC-C (C26)) | mannosylinositol phosphorylceramide C (C26) [Golgi] + 1-phosphatidyl-1D-myo-inositol (1-16:1, 2-18:1) [Golgi membrane] → inositol phosphomannosylinositol phosphoceramide C (C26) [Golgi] + diglyceride (1-16:1, 2-18:1) [Golgi membrane] | several | 2.-.-.- | Lachancea_fermentati@Seq_2241 | -
r_3410: inositolphosphotransferase (PI (1-18:0, 2-18:1) MIPC-C (C26)) | mannosylinositol phosphorylceramide C (C26) [Golgi] + 1-phosphatidyl-1D-myo-inositol (1-18:0, 2-18:1) [Golgi membrane] → inositol phosphomannosylinositol phosphoceramide C (C26) [Golgi] + diglyceride (1-18:0, 2-18:1) [Golgi membrane] | several | 2.-.-.- | Lachancea_fermentati@Seq_2241 | -
r_3411: inositolphosphotransferase (PI (1-18:1, 2-18:1) MIPC-C (C26)) | mannosylinositol phosphorylceramide C (C26) [Golgi] + 1-phosphatidyl-1D-myo-inositol (1-18:1, 2-18:1) [Golgi membrane] → inositol phosphomannosylinositol phosphoceramide C (C26) [Golgi] + diglyceride (1-18:1, 2-18:1) [Golgi membrane] | several | 2.-.-.- | Lachancea_fermentati@Seq_2241 | -
r_1512: mannosylinositol phosphorylceramide C (C26) [Golgi] SLIME rxn | mannosylinositol phosphorylceramide C (C26) [Golgi] → 1.11646 mannosylinositol phosphorylceramide backbone [Golgi] + 0.284483 C18:0 chain [cytoplasm] + 0.396698 C26:0 chain [cytoplasm] | several | - | - | -
r_1945: MIPC transport | mannosylinositol phosphorylceramide C (C26) [Golgi] → mannosylinositol phosphorylceramide C (C26) [endoplasmic reticulum] | several | - | - | -
r_1945_REV: MIPC transport (reversible) | mannosylinositol phosphorylceramide C (C26) [endoplasmic reticulum] → mannosylinositol phosphorylceramide C (C26) [Golgi] | several | - | - | -
r_0755: MIPC synthase | GDP-alpha-D-mannose + inositol-P-ceramide D (C24) → GDP + mannosylinositol phosphorylceramide D (C24) | Golgi | 2.-.-.-, 2.4.-.- | A0A1G4MCF9_LACFM and A0A1G4MI43_LACFM | -
r_3412: inositolphosphotransferase (PI (1-16:0, 2-16:1) MIPC-D (C24)) | mannosylinositol phosphorylceramide D (C24) [Golgi] + 1-phosphatidyl-1D-myo-inositol (1-16:0, 2-16:1) [Golgi membrane] → inositol phosphomannosylinositol phosphoceramide D (C24) [Golgi] + diglyceride (1-16:0, 2-16:1) [Golgi membrane] | several | 2.-.-.- | Lachancea_fermentati@Seq_2241 | -
r_1487: inositol phosphomannosylinositol phosphoceramide D (C24) [Golgi] SLIME rxn | inositol phosphomannosylinositol phosphoceramide D (C24) [Golgi] → 1.34653 inositol phosphomannosylinositol phosphoceramide backbone [Golgi] + 0.284483 C18:0 chain [cytoplasm] + 0.368644 C24:0 chain [cytoplasm] | several | - | - | -
r_1924: M(IP)2C transport | inositol phosphomannosylinositol phosphoceramide D (C24) [Golgi] → inositol phosphomannosylinositol phosphoceramide D (C24) [endoplasmic reticulum] | several | - | - | -
r_1924_REV: M(IP)2C transport (reversible) | inositol phosphomannosylinositol phosphoceramide D (C24) [endoplasmic reticulum] → inositol phosphomannosylinositol phosphoceramide D (C24) [Golgi] | several | - | - | -
r_3413: inositolphosphotransferase (PI (1-16:1, 2-16:1) MIPC-D (C24)) | mannosylinositol phosphorylceramide D (C24) [Golgi] + 1-phosphatidyl-1D-myo-inositol (1-16:1, 2-16:1) [Golgi membrane] → inositol phosphomannosylinositol phosphoceramide D (C24) [Golgi] + diglyceride (1-16:1, 2-16:1) [Golgi membrane] | several | 2.-.-.- | Lachancea_fermentati@Seq_2241 | -
r_3414: inositolphosphotransferase (PI (1-18:0, 2-16:1) MIPC-D (C24)) | mannosylinositol phosphorylceramide D (C24) [Golgi] + 1-phosphatidyl-1D-myo-inositol (1-18:0, 2-16:1) [Golgi membrane] → inositol phosphomannosylinositol phosphoceramide D (C24) [Golgi] + diglyceride (1-18:0, 2-16:1) [Golgi membrane] | several | 2.-.-.- | Lachancea_fermentati@Seq_2241 | -
r_3415: inositolphosphotransferase (PI (1-18:1, 2-16:1) MIPC-D (C24)) | mannosylinositol phosphorylceramide D (C24) [Golgi] + 1-phosphatidyl-1D-myo-inositol (1-18:1, 2-16:1) [Golgi membrane] → inositol phosphomannosylinositol phosphoceramide D (C24) [Golgi] + diglyceride (1-18:1, 2-16:1) [Golgi membrane] | several | 2.-.-.- | Lachancea_fermentati@Seq_2241 | -
r_3416: inositolphosphotransferase (PI (1-16:0, 2-18:1) MIPC-D (C24)) | mannosylinositol phosphorylceramide D (C24) [Golgi] + 1-phosphatidyl-1D-myo-inositol (1-16:0, 2-18:1) [Golgi membrane] → inositol phosphomannosylinositol phosphoceramide D (C24) [Golgi] + diglyceride (1-16:0, 2-18:1) [Golgi membrane] | several | 2.-.-.- | Lachancea_fermentati@Seq_2241 | -
r_3417: inositolphosphotransferase (PI (1-16:1, 2-18:1) MIPC-D (C24)) | mannosylinositol phosphorylceramide D (C24) [Golgi] + 1-phosphatidyl-1D-myo-inositol (1-16:1, 2-18:1) [Golgi membrane] → inositol phosphomannosylinositol phosphoceramide D (C24) [Golgi] + diglyceride (1-16:1, 2-18:1) [Golgi membrane] | several | 2.-.-.- | Lachancea_fermentati@Seq_2241 | -
r_3418: inositolphosphotransferase (PI (1-18:0, 2-18:1) MIPC-D (C24)) | mannosylinositol phosphorylceramide D (C24) [Golgi] + 1-phosphatidyl-1D-myo-inositol (1-18:0, 2-18:1) [Golgi membrane] → inositol phosphomannosylinositol phosphoceramide D (C24) [Golgi] + diglyceride (1-18:0, 2-18:1) [Golgi membrane] | several | 2.-.-.- | Lachancea_fermentati@Seq_2241 | -
r_3419: inositolphosphotransferase (PI (1-18:1, 2-18:1) MIPC-D (C24)) | mannosylinositol phosphorylceramide D (C24) [Golgi] + 1-phosphatidyl-1D-myo-inositol (1-18:1, 2-18:1) [Golgi membrane] → inositol phosphomannosylinositol phosphoceramide D (C24) [Golgi] + diglyceride (1-18:1, 2-18:1) [Golgi membrane] | several | 2.-.-.- | Lachancea_fermentati@Seq_2241 | -
r_1517: mannosylinositol phosphorylceramide D (C24) [Golgi] SLIME rxn | mannosylinositol phosphorylceramide D (C24) [Golgi] → 1.1044 mannosylinositol phosphorylceramide backbone [Golgi] + 0.284483 C18:0 chain [cytoplasm] + 0.368644 C24:0 chain [cytoplasm] | several | - | - | -
r_1941: MIPC transport | mannosylinositol phosphorylceramide D (C24) [Golgi] → mannosylinositol phosphorylceramide D (C24) [endoplasmic reticulum] | several | - | - | -
r_1941_REV: MIPC transport (reversible) | mannosylinositol phosphorylceramide D (C24) [endoplasmic reticulum] → mannosylinositol phosphorylceramide D (C24) [Golgi] | several | - | - | -
r_0756: MIPC synthase | GDP-alpha-D-mannose + inositol-P-ceramide D (C26) → GDP + mannosylinositol phosphorylceramide D (C26) | Golgi | 2.-.-.-, 2.4.-.- | A0A1G4MCF9_LACFM and A0A1G4MI43_LACFM | -
r_3420: inositolphosphotransferase (PI (1-16:0, 2-16:1) MIPC-D (C26)) | mannosylinositol phosphorylceramide D (C26) [Golgi] + 1-phosphatidyl-1D-myo-inositol (1-16:0, 2-16:1) [Golgi membrane] → inositol phosphomannosylinositol phosphoceramide D (C26) [Golgi] + diglyceride (1-16:0, 2-16:1) [Golgi membrane] | several | 2.-.-.- | Lachancea_fermentati@Seq_2241 | -
r_1488: inositol phosphomannosylinositol phosphoceramide D (C26) [Golgi] SLIME rxn | inositol phosphomannosylinositol phosphoceramide D (C26) [Golgi] → 1.37458 inositol phosphomannosylinositol phosphoceramide backbone [Golgi] + 0.284483 C18:0 chain [cytoplasm] + 0.396698 C26:0 chain [cytoplasm] | several | - | - | -
r_1929: M(IP)2C transport | inositol phosphomannosylinositol phosphoceramide D (C26) [Golgi] → inositol phosphomannosylinositol phosphoceramide D (C26) [endoplasmic reticulum] | several | - | - | -
r_1929_REV: M(IP)2C transport (reversible) | inositol phosphomannosylinositol phosphoceramide D (C26) [endoplasmic reticulum] → inositol phosphomannosylinositol phosphoceramide D (C26) [Golgi] | several | - | - | -
r_3421: inositolphosphotransferase (PI (1-16:1, 2-16:1) MIPC-D (C26)) | mannosylinositol phosphorylceramide D (C26) [Golgi] + 1-phosphatidyl-1D-myo-inositol (1-16:1, 2-16:1) [Golgi membrane] → inositol phosphomannosylinositol phosphoceramide D (C26) [Golgi] + diglyceride (1-16:1, 2-16:1) [Golgi membrane] | several | 2.-.-.- | Lachancea_fermentati@Seq_2241 | -
r_3422: inositolphosphotransferase (PI (1-18:0, 2-16:1) MIPC-D (C26)) | mannosylinositol phosphorylceramide D (C26) [Golgi] + 1-phosphatidyl-1D-myo-inositol (1-18:0, 2-16:1) [Golgi membrane] → inositol phosphomannosylinositol phosphoceramide D (C26) [Golgi] + diglyceride (1-18:0, 2-16:1) [Golgi membrane] | several | 2.-.-.- | Lachancea_fermentati@Seq_2241 | -
r_3423: inositolphosphotransferase (PI (1-18:1, 2-16:1) MIPC-D (C26)) | mannosylinositol phosphorylceramide D (C26) [Golgi] + 1-phosphatidyl-1D-myo-inositol (1-18:1, 2-16:1) [Golgi membrane] → inositol phosphomannosylinositol phosphoceramide D (C26) [Golgi] + diglyceride (1-18:1, 2-16:1) [Golgi membrane] | several | 2.-.-.- | Lachancea_fermentati@Seq_2241 | -
r_3424: inositolphosphotransferase (PI (1-16:0, 2-18:1) MIPC-D (C26)) | mannosylinositol phosphorylceramide D (C26) [Golgi] + 1-phosphatidyl-1D-myo-inositol (1-16:0, 2-18:1) [Golgi membrane] → inositol phosphomannosylinositol phosphoceramide D (C26) [Golgi] + diglyceride (1-16:0, 2-18:1) [Golgi membrane] | several | 2.-.-.- | Lachancea_fermentati@Seq_2241 | -
r_3425: inositolphosphotransferase (PI (1-16:1, 2-18:1) MIPC-D (C26)) | mannosylinositol phosphorylceramide D (C26) [Golgi] + 1-phosphatidyl-1D-myo-inositol (1-16:1, 2-18:1) [Golgi membrane] → inositol phosphomannosylinositol phosphoceramide D (C26) [Golgi] + diglyceride (1-16:1, 2-18:1) [Golgi membrane] | several | 2.-.-.- | Lachancea_fermentati@Seq_2241 | -
r_3426: inositolphosphotransferase (PI (1-18:0, 2-18:1) MIPC-D (C26)) | mannosylinositol phosphorylceramide D (C26) [Golgi] + 1-phosphatidyl-1D-myo-inositol (1-18:0, 2-18:1) [Golgi membrane] → inositol phosphomannosylinositol phosphoceramide D (C26) [Golgi] + diglyceride (1-18:0, 2-18:1) [Golgi membrane] | several | 2.-.-.- | Lachancea_fermentati@Seq_2241 | -
r_3427: inositolphosphotransferase (PI (1-18:1, 2-18:1) MIPC-D (C26)) | mannosylinositol phosphorylceramide D (C26) [Golgi] + 1-phosphatidyl-1D-myo-inositol (1-18:1, 2-18:1) [Golgi membrane] → inositol phosphomannosylinositol phosphoceramide D (C26) [Golgi] + diglyceride (1-18:1, 2-18:1) [Golgi membrane] | several | 2.-.-.- | Lachancea_fermentati@Seq_2241 | -
r_1518: mannosylinositol phosphorylceramide D (C26) [Golgi] SLIME rxn | mannosylinositol phosphorylceramide D (C26) [Golgi] → 1.13246 mannosylinositol phosphorylceramide backbone [Golgi] + 0.284483 C18:0 chain [cytoplasm] + 0.396698 C26:0 chain [cytoplasm] | several | - | - | -
r_1946: MIPC transport | mannosylinositol phosphorylceramide D (C26) [Golgi] → mannosylinositol phosphorylceramide D (C26) [endoplasmic reticulum] | several | - | - | -
r_1946_REV: MIPC transport (reversible) | mannosylinositol phosphorylceramide D (C26) [endoplasmic reticulum] → mannosylinositol phosphorylceramide D (C26) [Golgi] | several | - | - | -
r_1803_REV: GDP-alpha-D-mannose transport (reversible) | GDP-alpha-D-mannose [Golgi] → GDP-alpha-D-mannose [cytoplasm] | several | - | A0A1G4MG73_LACFM | -
r_1803: GDP-alpha-D-mannose transport | GDP-alpha-D-mannose [cytoplasm] → GDP-alpha-D-mannose [Golgi] | several | - | A0A1G4MG73_LACFM | -
r_4451_REV: GMP transport via proton symport (reversible) | GMP [cytoplasm] + H+ [cytoplasm] → H+ [extracellular] + GMP [extracellular] | several | - | - | -
r_4451: GMP transport via proton symport | H+ [extracellular] + GMP [extracellular] → GMP [cytoplasm] + H+ [cytoplasm] | several | - | - | -
r_1037: thioredoxin | hydrogen peroxide + TRX1 → 2 H2O + TRX1 disulphide | nucleus | 1.11.1.15 | A0A1G4M788_LACFM and A0A1G4MHX8_LACFM | -
r_2113: spontaneous kynurenic acid to quinaldic acid | kynurenic acid → quinaldic acid | cytoplasm | - | - | -
r_2114: spontaneous 2-amino-3-carboxymuconate-6-semialdehyde to quinolinate | 2-amino-3-carboxymuconate-6-semialdehyde → H2O + quinolinate | cytoplasm | - | - | -
r_2036: quinolinate transport | quinolinate [cytoplasm] → quinolinate [mitochondrion] | several | - | - | -
r_2036_REV: quinolinate transport (reversible) | quinolinate [mitochondrion] → quinolinate [cytoplasm] | several | - | - | -
r_2248: 2-enoyl-CoA hydratase (3-hydroxydecanoyl-CoA) | H2O + trans-dec-2-enoyl-CoA → (R)-3-hydroxydecanoyl-CoA | peroxisome | 1.1.1.n12, 4.2.1.119 | A0A1G4ML10_LACFM | -
r_2266: 3-hydroxyacyl-CoA dehydrogenase (3-oxodecanoyl-CoA) | (R)-3-hydroxydecanoyl-CoA + NAD → 3-oxodecanoyl-CoA + H+ + NADH | peroxisome | 1.1.1.n12, 4.2.1.119 | A0A1G4ML10_LACFM | -
r_2249: 2-enoyl-CoA hydratase (3-hydroxydodecanoyl-CoA) | H2O + trans-dodec-2-enoyl-CoA → (R)-3-hydroxylauroyl-CoA | peroxisome | 1.1.1.n12, 4.2.1.119 | A0A1G4ML10_LACFM | -
r_2267: 3-hydroxyacyl-CoA dehydrogenase (3-oxododecanoyl-CoA) | (R)-3-hydroxylauroyl-CoA + NAD → 3-oxolauroyl-CoA + H+ + NADH | peroxisome | 1.1.1.n12, 4.2.1.119 | A0A1G4ML10_LACFM | -
r_2250: 2-enoyl-CoA hydratase (3-hydroxytetradecanoyl-CoA) | H2O + trans-tetradec-2-enoyl-CoA → (S)-3-hydroxytetradecanoyl-CoA | peroxisome | 1.1.1.n12, 4.2.1.119 | A0A1G4ML10_LACFM | -
r_0057: 3-hydroxyacyl-CoA dehydrogenase (3-oxotetradecanoyl-CoA) | (S)-3-hydroxytetradecanoyl-CoA + NAD → 3-oxotetradecanoyl-CoA + H+ + NADH | peroxisome | 1.1.1.n12, 4.2.1.119 | A0A1G4ML10_LACFM | -
r_2251: 2-enoyl-CoA hydratase (3-hydroxyhexadecanoyl-CoA) | H2O + hexadec-2-enoyl-CoA → (S)-3-hydroxypalmitoyl-CoA | peroxisome | 1.1.1.n12, 4.2.1.119 | A0A1G4ML10_LACFM | -
r_2268: 3-hydroxyacyl-CoA dehydrogenase (3-oxohexadecanoyl-CoA) | (S)-3-hydroxypalmitoyl-CoA + NAD → 3-oxopalmitoyl-CoA + H+ + NADH | peroxisome | 1.1.1.n12, 4.2.1.119 | A0A1G4ML10_LACFM | -
r_2252: 2-enoyl-CoA hydratase (3-hydroxyoctadecanoyl-CoA) | H2O + trans-octadec-2-enoyl-CoA → 3-hydroxyoctadecanoyl-CoA | peroxisome | 1.1.1.n12, 4.2.1.119 | A0A1G4ML10_LACFM | -
r_2269: 3-hydroxyacyl-CoA dehydrogenase (3-oxooctadecanoyl-CoA) | 3-hydroxyoctadecanoyl-CoA + NAD → 3-oxooctadecanoyl-CoA + H+ + NADH | peroxisome | 1.1.1.n12, 4.2.1.119 | A0A1G4ML10_LACFM | -
r_2253: 2-enoyl-CoA hydratase (3-hydroxyhexacosanoyl-CoA) | H2O + trans-hexacos-2-enoyl-CoA → (S)-3-hydroxyhexacosanoyl-CoA | peroxisome | 1.1.1.n12, 4.2.1.119 | A0A1G4ML10_LACFM | -
r_2270: 3-hydroxyacyl-CoA dehydrogenase (3-oxohexacosanoyl-CoA) | (S)-3-hydroxyhexacosanoyl-CoA + NAD → 3-oxohexacosanoyl-CoA + H+ + NADH | peroxisome | 1.1.1.n12, 4.2.1.119 | A0A1G4ML10_LACFM | -
r_2254: 2-enoyl-CoA hydratase (3-hydroxybutanoyl-CoA) | H2O + but-2-enoyl-CoA → (R)-3-hydroxybutanoyl-CoA | peroxisome | 1.1.1.n12, 4.2.1.119 | A0A1G4ML10_LACFM | -
r_2271: 3-hydroxyacyl-CoA dehydrogenase (3-oxobutanoyl-CoA) | NAD + (R)-3-hydroxybutanoyl-CoA → H+ + NADH + acetoacetyl-CoA | peroxisome | 1.1.1.n12, 4.2.1.119 | A0A1G4ML10_LACFM | -
r_2255: 2-enoyl-CoA hydratase (3-hydroxyhexanoyl-CoA) | H2O + trans-hex-2-enoyl-CoA → (R)-3-hydroxyhexanoyl-CoA | peroxisome | 1.1.1.n12, 4.2.1.119 | A0A1G4ML10_LACFM | -
r_2272: 3-hydroxyacyl-CoA dehydrogenase (3-oxohexanoyl-CoA) | NAD + (R)-3-hydroxyhexanoyl-CoA → H+ + NADH + 3-oxohexanoyl-CoA | peroxisome | 1.1.1.n12, 4.2.1.119 | A0A1G4ML10_LACFM | -
r_2256: 2-enoyl-CoA hydratase (3-hydroxyoctanoyl-CoA) | H2O + trans-oct-2-enoyl-CoA → (R)-3-hydroxyoctanoyl-CoA | peroxisome | 1.1.1.n12, 4.2.1.119 | A0A1G4ML10_LACFM | -
r_2273: 3-hydroxyacyl-CoA dehydrogenase (3-oxooctanoyl-CoA) | NAD + (R)-3-hydroxyoctanoyl-CoA → H+ + NADH + 3-oxooctanoyl-CoA | peroxisome | 1.1.1.n12, 4.2.1.119 | A0A1G4ML10_LACFM | -
r_2257: 2-enoyl-CoA hydratase (3-hydroxyicosanoyl-CoA) | H2O + trans-icos-2-enoyl-CoA → (R)-3-hydroxyicosanoyl-CoA | peroxisome | 1.1.1.n12, 4.2.1.119 | A0A1G4ML10_LACFM | -
r_2274: 3-hydroxyacyl-CoA dehydrogenase (3-oxoicosanoyl-CoA) | NAD + (R)-3-hydroxyicosanoyl-CoA → H+ + NADH + 3-oxoicosanoyl-CoA | peroxisome | 1.1.1.n12, 4.2.1.119 | A0A1G4ML10_LACFM | -
r_2258: 2-enoyl-CoA hydratase (3-hydroxydocosanoyl-CoA) | H2O + trans-docos-2-enoyl-CoA → (R)-3-hydroxydocosanoyl-CoA | peroxisome | 1.1.1.n12, 4.2.1.119 | A0A1G4ML10_LACFM | -
r_2275: 3-hydroxyacyl-CoA dehydrogenase (3-oxodocosanoyl-CoA) | NAD + (R)-3-hydroxydocosanoyl-CoA → H+ + NADH + 3-oxodocosanoyl-CoA | peroxisome | 1.1.1.n12, 4.2.1.119 | A0A1G4ML10_LACFM | -
r_2259: 2-enoyl-CoA hydratase (3-hydroxytetracosanoyl-CoA) | H2O + trans-tetracos-2-enoyl-CoA → (R)-3-hydroxytetracosanoyl-CoA | peroxisome | 1.1.1.n12, 4.2.1.119 | A0A1G4ML10_LACFM | -
r_2276: 3-hydroxyacyl-CoA dehydrogenase (3-oxotetracosanoyl-CoA) | NAD + (R)-3-hydroxytetracosanoyl-CoA → H+ + NADH + 3-oxotetracosanoyl-CoA | peroxisome | 1.1.1.n12, 4.2.1.119 | A0A1G4ML10_LACFM | -
r_2260: 2-enoyl-CoA hydratase (3-hydroxy-cis-hexadec-9-enoyl-CoA) | H2O + trans-2,cis-9-hexadecadienoyl-CoA → (R)-3-hydroxy-cis-hexadec-9-enoyl-CoA | peroxisome | 1.1.1.n12, 4.2.1.119 | A0A1G4ML10_LACFM | -
r_2277: 3-hydroxyacyl-CoA dehydrogenase (3-oxo-cis-hexadec-9-enoyl-CoA) | NAD + (R)-3-hydroxy-cis-hexadec-9-enoyl-CoA → H+ + NADH + 3-oxo-cis-hexadec-9-enoyl-CoA | peroxisome | 1.1.1.n12, 4.2.1.119 | A0A1G4ML10_LACFM | -
r_2261: 2-enoyl-CoA hydratase (3-hydroxy-cis-tetradec-7-enoyl-CoA) | H2O + trans-2,cis-7-tetradecadienoyl-CoA → (R)-3-hydroxy-cis-tetradec-7-enoyl-CoA | peroxisome | 1.1.1.n12, 4.2.1.119 | A0A1G4ML10_LACFM | -
r_2278: 3-hydroxyacyl-CoA dehydrogenase (3-oxo-cis-tetradec-7-enoyl-CoA) | NAD + (R)-3-hydroxy-cis-tetradec-7-enoyl-CoA → H+ + NADH + 3-oxo-cis-tetradec-7-enoyl-CoA | peroxisome | 1.1.1.n12, 4.2.1.119 | A0A1G4ML10_LACFM | -
r_2262: 2-enoyl-CoA hydratase (3-hydroxy-cis-dodec-5-enoyl-CoA) | H2O + trans-2,cis-5-dodecadienoyl-CoA → (R)-3-hydroxy-cis-dodec-5-enoyl-CoA | peroxisome | 1.1.1.n12, 4.2.1.119 | A0A1G4ML10_LACFM | -
r_2279: 3-hydroxyacyl-CoA dehydrogenase (3-oxo-cis-dodec-5-enoyl-CoA) | NAD + (R)-3-hydroxy-cis-dodec-5-enoyl-CoA → H+ + NADH + 3-oxo-cis-dodec-5-enoyl-CoA | peroxisome | 1.1.1.n12, 4.2.1.119 | A0A1G4ML10_LACFM | -
r_2263: 2-enoyl-CoA hydratase (3-hydroxy-cis-octadec-9-enoyl-CoA) | H2O + trans-2,cis-9-octadecadienoyl-CoA → (R)-3-hydroxy-cis-octadec-9-enoyl-CoA | peroxisome | 1.1.1.n12, 4.2.1.119 | A0A1G4ML10_LACFM | -
r_2280: 3-hydroxyacyl-CoA dehydrogenase (3-oxo-cis-octadec-9-enoyl-CoA) | NAD + (R)-3-hydroxy-cis-octadec-9-enoyl-CoA → H+ + NADH + 3-oxo-cis-octadec-9-enoyl-CoA | peroxisome | 1.1.1.n12, 4.2.1.119 | A0A1G4ML10_LACFM | -
r_2264: 2-enoyl-CoA hydratase (3-hydroxy-cis-hexadec-7-enoyl-CoA) | H2O + trans-2,cis-7-hexadecadienoyl-CoA → (R)-3-hydroxy-cis-hexadec-7-enoyl-CoA | peroxisome | 1.1.1.n12, 4.2.1.119 | A0A1G4ML10_LACFM | -
r_2281: 3-hydroxyacyl-CoA dehydrogenase (3-oxo-cis-hexadec-7-enoyl-CoA) | NAD + (R)-3-hydroxy-cis-hexadec-7-enoyl-CoA → H+ + NADH + 3-oxo-cis-hexadec-7-enoyl-CoA | peroxisome | 1.1.1.n12, 4.2.1.119 | A0A1G4ML10_LACFM | -
r_2265: 2-enoyl-CoA hydratase (3-hydroxy-cis-tetradec-5-enoyl-CoA) | H2O + trans-2,cis-5-tetradecadienoyl-CoA → (R)-3-hydroxy-cis-tetradec-5-enoyl-CoA | peroxisome | 1.1.1.n12, 4.2.1.119 | A0A1G4ML10_LACFM | -
r_2282: 3-hydroxyacyl-CoA dehydrogenase (3-oxo-cis-tetradec-5-enoyl-CoA) | NAD + (R)-3-hydroxy-cis-tetradec-5-enoyl-CoA → H+ + NADH + 3-oxo-cis-tetradec-5-enoyl-CoA | peroxisome | 1.1.1.n12, 4.2.1.119 | A0A1G4ML10_LACFM | -
r_2301: delta(3,5)-delta(2,4)-dienoyl-CoA isomerase (trans-3,cis-5-dodecadienoyl-CoA) | trans-3,cis-5-dodecadienoyl-CoA → trans-2,trans-4-dodecadienoyl-CoA | peroxisome | 5.3.3.- | A0A1G4M9W2_LACFM | -
r_2302: delta(3,5)-delta(2,4)-dienoyl-CoA isomerase (trans-3,cis-5-tetradecadienoyl-CoA) | trans-3,cis-5-tetradecadienoyl-CoA → trans-2,trans-4-tetradecadienoyl-CoA | peroxisome | 5.3.3.- | A0A1G4M9W2_LACFM | -
r_4042: raffinose invertase | raffinose → D-fructose + melibiose | extracellular | 5.3.1.16 | A0A1G4M8N0_LACFM | -
r_4420_REV: alpha-glucosidase (reversible) | D-fructose + D-glucose → H2O + turanose | extracellular | 3.2.1.20 | - | -
r_4420: alpha-glucosidase | H2O + turanose → D-fructose + D-glucose | extracellular | 3.2.1.20 | - | -
r_1028: taurcholate via ABC system | ATP [cytoplasm] + H2O [cytoplasm] + taurocholic acid [cytoplasm] → ADP [cytoplasm] + H+ [cytoplasm] + phosphate [cytoplasm] + taurocholic acid [vacuole] | several | - | A0A1G4MC89_LACFM or A0A1G4MK08_LACFM or A0A1G4MAM2_LACFM or A0A1G4MDW1_LACFM or A0A1G4MB14_LACFM or A0A1G4MAT9_LACFM | -
r_1101: 4-aminobutyrate transport | gamma-aminobutyrate [extracellular] + H+ [extracellular] → gamma-aminobutyrate [cytoplasm] + H+ [cytoplasm] | several | - | A0A1G4MJ54_LACFM or A0A1G4MAF1_LACFM or A0A1G4MHP2_LACFM or A0A1G4M792_LACFM or A0A1G4ME60_LACFM or A0A1G4MC34_LACFM | -
r_1102: 5-aminolevulinate transport | 5-aminolevulinate [extracellular] + H+ [extracellular] → 5-aminolevulinate [cytoplasm] + H+ [cytoplasm] | several | - | A0A1G4MAF1_LACFM or A0A1G4MHP2_LACFM or A0A1G4M792_LACFM or A0A1G4ME60_LACFM | -
r_1622: 5-aminolevulinate transport | 5-aminolevulinate [cytoplasm] → 5-aminolevulinate [mitochondrion] | several | - | - | -
r_1622_REV: 5-aminolevulinate transport (reversible) | 5-aminolevulinate [mitochondrion] → 5-aminolevulinate [cytoplasm] | several | - | - | -
r_1108: adenine transport | adenine [extracellular] + H+ [extracellular] → adenine [cytoplasm] + H+ [cytoplasm] | several | - | A0A1G4M887_LACFM or A0A1G4M7E9_LACFM or A0A1G4MB40_LACFM | -
r_1640: adenine transport | adenine [cytoplasm] → adenine [mitochondrion] | several | - | - | -
r_1640_REV: adenine transport (reversible) | adenine [mitochondrion] → adenine [cytoplasm] | several | - | - | -
r_1110: ADP/ATP transporter | ADP [cytoplasm] + ATP [mitochondrion] → ADP [mitochondrion] + ATP [cytoplasm] | several | - | A0A1G4MIG1_LACFM | -
r_1111: ADP/ATP transporter | ADP [peroxisome] + ATP [cytoplasm] + H+ [peroxisome] → ADP [cytoplasm] + ATP [peroxisome] + H+ [cytoplasm] | several | - | A0A1G4MEP9_LACFM | -
r_1113: allantoate uniport | allantoate [extracellular] → allantoate [cytoplasm] | several | - | A0A1G4M815_LACFM or A0A1G4M7C3_LACFM or A0A1G4M6K4_LACFM or A0A1G4MEJ1_LACFM | -
r_1114: allantoin uniport | allantoin [extracellular] → allantoin [cytoplasm] | several | - | A0A1G4M759_LACFM or A0A1G4MGA5_LACFM or A0A1G4MD42_LACFM | -
r_1115: ammonia transport | ammonium [extracellular] → ammonium [cytoplasm] | several | - | A0A1G4MEJ6_LACFM or A0A1G4MEY2_LACFM or A0A1G4MJG1_LACFM | -
r_1116: AMP/ATP transporter | AMP [peroxisome] + ATP [cytoplasm] + H+ [peroxisome] → AMP [cytoplasm] + ATP [peroxisome] + H+ [cytoplasm] | several | - | A0A1G4MEP9_LACFM | -
r_1119: biotin uptake | biotin [extracellular] + H+ [extracellular] → biotin [cytoplasm] + H+ [cytoplasm] | several | - | A0A1G4MD26_LACFM or A0A1G4M940_LACFM | -
r_1129: coenzyme A transport | CoA [cytoplasm] → CoA [mitochondrion] | several | - | A0A1G4MKR1_LACFM | -
r_1133: cytosine transport | cytosine [extracellular] + H+ [extracellular] → cytosine [cytoplasm] + H+ [cytoplasm] | several | - | A0A1G4M887_LACFM or A0A1G4M7E9_LACFM or A0A1G4MB40_LACFM | -
r_1151: fadH2 transport | FADH2 [mitochondrion] → FADH2 [cytoplasm] | several | - | A0A1G4MDT7_LACFM | -
r_1167: glutathione transport | glutathione [extracellular] → glutathione [cytoplasm] | several | - | A0A1G4ML19_LACFM or A0A1G4M6E5_LACFM or A0A1G4MIN0_LACFM | -
r_0964: reduced glutathione via ABC system | ATP [cytoplasm] + glutathione [cytoplasm] + H2O [cytoplasm] → ADP [cytoplasm] + glutathione [vacuole] + H+ [cytoplasm] + phosphate [cytoplasm] | several | - | A0A1G4MC89_LACFM or A0A1G4MK08_LACFM or A0A1G4MAM2_LACFM or A0A1G4MDW1_LACFM or A0A1G4MB14_LACFM or A0A1G4MAT9_LACFM | -
r_1168_REV: glutathione transport (reversible) | glutathione [vacuole] → glutathione [cytoplasm] | several | - | A0A1G4MC89_LACFM or A0A1G4MK08_LACFM or A0A1G4MAM2_LACFM or A0A1G4MDW1_LACFM or A0A1G4MB14_LACFM or A0A1G4MAT9_LACFM | -
r_1168: glutathione transport | glutathione [cytoplasm] → glutathione [vacuole] | several | - | A0A1G4MC89_LACFM or A0A1G4MK08_LACFM or A0A1G4MAM2_LACFM or A0A1G4MDW1_LACFM or A0A1G4MB14_LACFM or A0A1G4MAT9_LACFM | -
r_4208: glutathione:dehydroascorbate oxidoreductase | 2 glutathione + dehydroascorbate → glutathione disulfide + ascorbate | cytoplasm | 2.5.1.18, 1.8.5.1 | A0A1G4ME65_LACFM | -
r_4208_REV: glutathione:dehydroascorbate oxidoreductase (reversible) | glutathione disulfide + ascorbate → 2 glutathione + dehydroascorbate | cytoplasm | 2.5.1.18, 1.8.5.1 | A0A1G4ME65_LACFM | -
r_4618: glutathione transport | glutathione [cytoplasm] → glutathione [endoplasmic reticulum] | several | - | - | -
r_4199: Glutathione S-transferase 1 (EC 2.5.1.18) (GST-I) | RX + glutathione → HX + R-S-glutathione | endoplasmic reticulum | 2.5.1.18 | A0A1G4MGX8_LACFM | -
r_4199_REV: Glutathione S-transferase 1 (EC 2.5.1.18) (GST-I) (reversible) | HX + R-S-glutathione → RX + glutathione | endoplasmic reticulum | 2.5.1.18 | A0A1G4MGX8_LACFM | -
r_4618_REV: glutathione transport (reversible) | glutathione [endoplasmic reticulum] → glutathione [cytoplasm] | several | - | - | -
arm_r_4200: Glutathione S-transferase 1 (EC 2.5.1.18) (GST-I) (arm) | glutathione + RX → pmet_r_4200 | cytoplasm | - | A0A1G4MIR8_LACFM or A0A1G4ME65_LACFM | -
r_4200No1: Glutathione S-transferase 1 (EC 2.5.1.18) (GST-I) (No1) | 3.6075e-05 prot_A0A1G4MIR8 + pmet_r_4200 → HX + R-S-glutathione | cytoplasm | - | A0A1G4MIR8_LACFM | -
arm_r_4200_REV: Glutathione S-transferase 1 (EC 2.5.1.18) (GST-I) (reversible) (arm) | HX + R-S-glutathione → pmet_r_4200_REV | cytoplasm | - | A0A1G4MIR8_LACFM or A0A1G4ME65_LACFM | -
r_4200_REVNo1: Glutathione S-transferase 1 (EC 2.5.1.18) (GST-I) (reversible) (No1) | 3.6075e-05 prot_A0A1G4MIR8 + pmet_r_4200_REV → glutathione + RX | cytoplasm | - | A0A1G4MIR8_LACFM | -
r_4200_REVNo2: Glutathione S-transferase 1 (EC 2.5.1.18) (GST-I) (reversible) (No2) | 3.6075e-05 prot_A0A1G4ME65 + pmet_r_4200_REV → glutathione + RX | cytoplasm | - | A0A1G4ME65_LACFM | -
r_4200No2: Glutathione S-transferase 1 (EC 2.5.1.18) (GST-I) (No2) | pmet_r_4200 + 3.6075e-05 prot_A0A1G4ME65 → HX + R-S-glutathione | cytoplasm | - | A0A1G4ME65_LACFM | -
r_1174: glycogen vacuolar 'transport' via autophagy | glycogen [cytoplasm] → glycogen [vacuole] | several | - | - | -
r_1175: GTP/GDP translocase | GDP [mitochondrion] + GTP [cytoplasm] + H+ [cytoplasm] → GDP [cytoplasm] + GTP [mitochondrion] + H+ [mitochondrion] | several | - | A0A1G4MJM2_LACFM | -
r_1177: inositol transport | H+ [extracellular] + myo-inositol [extracellular] → H+ [cytoplasm] + myo-inositol [cytoplasm] | several | - | A0A1G4MCF2_LACFM or A0A1G4M9Y5_LACFM | -
r_3546: myo-inositol transport, cytoplasm-ER membrane | myo-inositol [cytoplasm] → myo-inositol [endoplasmic reticulum membrane] | several | - | - | -